EMBL GEMs Chlorobium phaeovibrioides DSM 265: Glycerophospholipid metabolism
Organism: Chlorobium phaeovibrioides DSM 265
112 reactions and 12 genes.
The model file names no subsystems; reactions are grouped by the subsystem or pathway that their identifiers have in BiGG, VMH, KEGG or MetaCyc, so a group may be only a fragment of its pathway.

reaction | equation | compartment | EC | gene rule | PMID
2-acyl-glycerophospho-glycerol acyltransferase (n-C14:0) | 2-Acyl-sn-glycero-3-phosphoglycerol (n-C14:0) + ATP + Tetradecanoate (n-C14:0) → AMP + Phosphatidylglycerol (ditetradecanoyl, n-C14:0) + Diphosphate | cytosol | - | - | -
2-acyl-glycerophospho-glycerol acyltransferase (n-C18:1) | 2-Acyl-sn-glycero-3-phosphoglycerol (n-C18:1) + ATP + Octadecenoate (n-C18:1) → AMP + Phosphatidylglycerol (dioctadec-11-enoyl, n-C18:1) + Diphosphate | cytosol | - | - | -
Acyl-(acyl carrier protein):phosphate acyltransferase (C12:0) | Dodecanoyl-ACP (n-C12:0ACP) + H+ + Phosphate → Acyl carrier protein + Dodecanoly-phosphate (n-C12:0) | cytosol | - | WP_011889453.1 | -
Acyl-phosphate:glycerol-3-phosphate acyltransferase (C12:0) | Dodecanoly-phosphate (n-C12:0) + Glycerol 3-phosphate → 1-dodecanoyl-sn-glycerol 3-phosphate + H+ + Phosphate | cytosol | - | WP_011890933.1 | -
1-tetradecanoyl-sn-glycerol 3-phosphate O-acyltransferase (n-C12:0) | 1-dodecanoyl-sn-glycerol 3-phosphate + Dodecanoyl-ACP (n-C12:0ACP) → Acyl carrier protein + 1,2-didodecanoyl-sn-glycerol 3-phosphate | cytosol | 2.3.1.51 | WP_011890864.1 | -
CDP-diacylglycerol synthetase (n-C12:0) | CTP + H+ + 1,2-didodecanoyl-sn-glycerol 3-phosphate → CDP-1,2-didodecanoylglycerol + Diphosphate | cytosol | 2.7.7.41 | WP_011889935.1 or WP_011890187.1 | -
Phosphatidylglycerol synthase (n-C12:0) | CDP-1,2-didodecanoylglycerol + Glycerol 3-phosphate → CMP + H+ + Phosphatidylglycerophosphate (didodecanoyl, n-C12:0) | cytosol | 2.7.8.5 | WP_011889746.1 | -
Phosphatidylglycerol phosphate phosphatase (n-C14:0) | H2O + Phosphatidylglycerophosphate (didodecanoyl, n-C12:0) → Phosphatidylglycerol (didodecanoyl, n-C12:0) + Phosphate | cytosol | 3.1.3.27 | WP_011889747.1 | -
Phosphatidylserine syntase (n-C12:0) | CDP-1,2-didodecanoylglycerol + L-Serine → CMP + H+ + Phosphatidylserine (didodecanoyl, n-C12:0) | cytosol | 2.7.8.8 | WP_011889967.1 | -
Phosphatidylserine decarboxylase (n-C12:0) | H+ + Phosphatidylserine (didodecanoyl, n-C12:0) → CO2 + Phosphatidylethanolamine (didodecanoyl, n-C12:0) | cytosol | 4.1.1.65 | WP_011890634.1 | -
Acyl-(acyl carrier protein):phosphate acyltransferase (C14:0) | H+ + Myristoyl-ACP (n-C14:0ACP) + Phosphate → Acyl carrier protein + Tetradecanoyl-phosphate (n-C14:0) | cytosol | - | WP_011889453.1 | -
Acyl-phosphate:glycerol-3-phosphate acyltransferase (C14:0) | Glycerol 3-phosphate + Tetradecanoyl-phosphate (n-C14:0) → 1-tetradecanoyl-sn-glycerol 3-phosphate + H+ + Phosphate | cytosol | - | WP_011890933.1 | -
1-tetradecanoyl-sn-glycerol 3-phosphate O-acyltransferase (n-C14:0) | 1-tetradecanoyl-sn-glycerol 3-phosphate + Myristoyl-ACP (n-C14:0ACP) → Acyl carrier protein + 1,2-ditetradecanoyl-sn-glycerol 3-phosphate | cytosol | 2.3.1.51 | WP_011890864.1 | -
CDP-diacylglycerol synthetase (n-C14:0) | CTP + H+ + 1,2-ditetradecanoyl-sn-glycerol 3-phosphate → CDP-1,2-ditetradecanoylglycerol + Diphosphate | cytosol | 2.7.7.41 | WP_011889935.1 or WP_011890187.1 | -
Phosphatidylglycerol synthase (n-C14:0) | CDP-1,2-ditetradecanoylglycerol + Glycerol 3-phosphate → CMP + H+ + Phosphatidylglycerophosphate (ditetradecanoyl, n-C14:0) | cytosol | - | WP_011889746.1 | -
Phosphatidylserine syntase (n-C14:0) | CDP-1,2-ditetradecanoylglycerol + L-Serine → CMP + H+ + Phosphatidylserine (ditetradecanoyl, n-C14:0) | cytosol | - | WP_011889967.1 | -
Phosphatidylserine decarboxylase (n-C14:0) | H+ + Phosphatidylserine (ditetradecanoyl, n-C14:0) → CO2 + Phosphatidylethanolamine (ditetradecanoyl, n-C14:0) | cytosol | - | WP_011890634.1 | -
Acyl-(acyl carrier protein):phosphate acyltransferase (C14:1) | H+ + Phosphate + Cis-tetradec-7-enoyl-[acyl-carrier protein] (n-C14:1) → Acyl carrier protein + Tetradecanoyl-phosphate (n-C14:1) | cytosol | - | WP_011889453.1 | -
Acyl-phosphate:glycerol-3-phosphate acyltransferase (C14:1) | Glycerol 3-phosphate + Tetradecanoyl-phosphate (n-C14:1) → 1-tetradec-7-enoyl-sn-glycerol 3-phosphate + H+ + Phosphate | cytosol | - | WP_011890933.1 | -
1-tetradec-7-enoyl-sn-glycerol 3-phosphate O-acyltransferase (n-C14:1) | 1-tetradec-7-enoyl-sn-glycerol 3-phosphate + Cis-tetradec-7-enoyl-[acyl-carrier protein] (n-C14:1) → Acyl carrier protein + 1,2-ditetradec-7-enoyl-sn-glycerol 3-phosphate | cytosol | 2.3.1.51 | WP_011890864.1 | -
CDP-diacylglycerol synthetase (n-C14:1) | CTP + H+ + 1,2-ditetradec-7-enoyl-sn-glycerol 3-phosphate → CDP-1,2-ditetradec-7-enoylglycerol + Diphosphate | cytosol | 2.7.7.41 | WP_011889935.1 | -
Phosphatidylglycerol synthase (n-C14:1) | CDP-1,2-ditetradec-7-enoylglycerol + Glycerol 3-phosphate → CMP + H+ + Phosphatidylglycerophosphate (ditetradec-7-enoyl, n-C14:1) | cytosol | - | WP_011889746.1 | -
Phosphatidylserine syntase (n-C14:1) | CDP-1,2-ditetradec-7-enoylglycerol + L-Serine → CMP + H+ + Phosphatidylserine (ditetradec-7-enoyl, n-C14:1) | cytosol | - | WP_011889967.1 | -
Phosphatidylserine decarboxylase (n-C14:1) | H+ + Phosphatidylserine (ditetradec-7-enoyl, n-C14:1) → CO2 + Phosphatidylethanolamine (ditetradec-7-enoyl, n-C14:1) | cytosol | - | WP_011890634.1 | -
Acyl-(acyl carrier protein):phosphate acyltransferase (C16:0) | H+ + Palmitoyl-ACP (n-C16:0ACP) + Phosphate → Acyl carrier protein + Hexadecanoyl-phosphate (n-C16:0) | cytosol | - | WP_011889453.1 | -
Acyl-phosphate:glycerol-3-phosphate acyltransferase (C16:0) | Glycerol 3-phosphate + Hexadecanoyl-phosphate (n-C16:0) → 1-hexadecanoyl-sn-glycerol 3-phosphate + H+ + Phosphate | cytosol | - | WP_011890933.1 | -
1-hexadecanoyl-sn-glycerol 3-phosphate O-acyltransferase (n-C16:0) | 1-hexadecanoyl-sn-glycerol 3-phosphate + Palmitoyl-ACP (n-C16:0ACP) → Acyl carrier protein + 1,2-dihexadecanoyl-sn-glycerol 3-phosphate | cytosol | 2.3.1.51 | WP_011890240.1 or WP_011890864.1 | -
CDP-diacylglycerol synthetase (n-C16:0) | CTP + H+ + 1,2-dihexadecanoyl-sn-glycerol 3-phosphate → CDP-1,2-dihexadecanoylglycerol + Diphosphate | cytosol | 2.7.7.41 | WP_011889935.1 or WP_011890187.1 | -
Phosphatidylglycerol synthase (n-C16:0) | CDP-1,2-dihexadecanoylglycerol + Glycerol 3-phosphate → CMP + H+ + Phosphatidylglycerophosphate (dihexadecanoyl, n-C16:0) | cytosol | 2.7.8.5 | WP_011889746.1 | -
Phosphatidylglycerol phosphate phosphatase (n-C16:0) | H2O + Phosphatidylglycerophosphate (dihexadecanoyl, n-C16:0) → Phosphatidylglycerol (dihexadecanoyl, n-C16:0) + Phosphate | cytosol | 3.1.3.27 | WP_011889747.1 | -
Phosphatidylserine syntase (n-C16:0) | CDP-1,2-dihexadecanoylglycerol + L-Serine → CMP + H+ + Phosphatidylserine (dihexadecanoyl, n-C16:0) | cytosol | 2.7.8.8 | WP_011889967.1 | -
Phosphatidylserine decarboxylase (n-C16:0) | H+ + Phosphatidylserine (dihexadecanoyl, n-C16:0) → CO2 + Phosphatidylethanolamine (dihexadecanoyl, n-C16:0) | cytosol | 4.1.1.65 | WP_011890634.1 | -
Acyl-(acyl carrier protein):phosphate acyltransferase (C16:1) | H+ + Cis-hexadec-9-enoyl-[acyl-carrier protein] (n-C16:1) + Phosphate → Acyl carrier protein + Hexadecanoyl-phosphate (n-C16:1) | cytosol | - | WP_011889453.1 | -
Acyl-phosphate:glycerol-3-phosphate acyltransferase (C16:1) | Glycerol 3-phosphate + Hexadecanoyl-phosphate (n-C16:1) → 1-hexadec-9-enoyl-sn-glycerol 3-phosphate + H+ + Phosphate | cytosol | - | WP_011890933.1 | -
1-hexadec-7-enoyl-sn-glycerol 3-phosphate O-acyltransferase (n-C16:1) | 1-hexadec-9-enoyl-sn-glycerol 3-phosphate + Cis-hexadec-9-enoyl-[acyl-carrier protein] (n-C16:1) → Acyl carrier protein + 1,2-dihexadec-9-enoyl-sn-glycerol 3-phosphate | cytosol | 2.3.1.51 | WP_011890864.1 | -
CDP-diacylglycerol synthetase (n-C16:1) | CTP + H+ + 1,2-dihexadec-9-enoyl-sn-glycerol 3-phosphate → CDP-1,2-dihexadec-9-enoylglycerol + Diphosphate | cytosol | 2.7.7.41 | WP_011889935.1 or WP_011890187.1 | -
Phosphatidylglycerol synthase (n-C16:1) | CDP-1,2-dihexadec-9-enoylglycerol + Glycerol 3-phosphate → CMP + H+ + Phosphatidylglycerophosphate (dihexadec-9-enoyl, n-C16:1) | cytosol | 2.7.8.5 | WP_011889746.1 | -
Phosphatidylglycerol phosphate phosphatase (n-C16:1) | H2O + Phosphatidylglycerophosphate (dihexadec-9-enoyl, n-C16:1) → Phosphatidylglycerol (dihexadec-9-enoyl, n-C16:1) + Phosphate | cytosol | 3.1.3.27 | WP_011889747.1 | -
Phosphatidylserine syntase (n-C16:1) | CDP-1,2-dihexadec-9-enoylglycerol + L-Serine → CMP + H+ + Phosphatidylserine (dihexadec-9-enoyl, n-C16:1) | cytosol | 2.7.8.8 | WP_011889967.1 | -
Phosphatidylserine decarboxylase (n-C16:1) | H+ + Phosphatidylserine (dihexadec-9-enoyl, n-C16:1) → CO2 + Phosphatidylethanolamine (dihexadec-9enoyl, n-C16:1) | cytosol | 4.1.1.65 | WP_011890634.1 | -
Acyl-(acyl carrier protein):phosphate acyltransferase (C18:0) | H+ + Octadecanoyl-ACP (n-C18:0ACP) + Phosphate → Acyl carrier protein + Octadecanoyl-phosphate (n-C18:0) | cytosol | - | WP_011889453.1 | -
Acyl-phosphate:glycerol-3-phosphate acyltransferase (C18:0) | Glycerol 3-phosphate + Octadecanoyl-phosphate (n-C18:0) → 1-octadecanoyl-sn-glycerol 3-phosphate + H+ + Phosphate | cytosol | - | WP_011890933.1 | -
1-octadecanoyl-sn-glycerol 3-phosphate O-acyltransferase (n-C18:0) | 1-octadecanoyl-sn-glycerol 3-phosphate + Octadecanoyl-ACP (n-C18:0ACP) → Acyl carrier protein + 1,2-dioctadecanoyl-sn-glycerol 3-phosphate | cytosol | 2.3.1.51 | WP_011890864.1 | -
CDP-diacylglycerol synthetase (n-C18:0) | CTP + H+ + 1,2-dioctadecanoyl-sn-glycerol 3-phosphate → CDP-1,2-dioctadecanoylglycerol + Diphosphate | cytosol | 2.7.7.41 | WP_011889935.1 or WP_011890187.1 | -
Phosphatidylglycerol synthase (n-C18:0) | CDP-1,2-dioctadecanoylglycerol + Glycerol 3-phosphate → CMP + H+ + Phosphatidylglycerophosphate (dioctadecanoyl, n-C18:0) | cytosol | 2.7.8.5 | WP_011889746.1 | -
Phosphatidylglycerol phosphate phosphatase (n-C18:0) | H2O + Phosphatidylglycerophosphate (dioctadecanoyl, n-C18:0) → Phosphatidylglycerol (dioctadecanoyl, n-C18:0) + Phosphate | cytosol | 3.1.3.27 | WP_011889747.1 | -
Phosphatidylserine syntase (n-C18:0) | CDP-1,2-dioctadecanoylglycerol + L-Serine → CMP + H+ + Phosphatidylserine (dioctadecanoyl, n-C18:0) | cytosol | 2.7.8.8 | WP_011889967.1 | -
Phosphatidylserine decarboxylase (n-C18:0) | H+ + Phosphatidylserine (dioctadecanoyl, n-C18:0) → CO2 + Phosphatidylethanolamine (dioctadecanoyl, n-C18:0) | cytosol | 4.1.1.65 | WP_011890634.1 | -
Acyl-(acyl carrier protein):phosphate acyltransferase (C18:1) | H+ + Cis-octadec-11-enoyl-[acyl-carrier protein] (n-C18:1) + Phosphate → Acyl carrier protein + Octadecanoyl-phosphate (n-C18:1) | cytosol | - | WP_011889453.1 | -
Acyl-phosphate:glycerol-3-phosphate acyltransferase (C18:1) | Glycerol 3-phosphate + Octadecanoyl-phosphate (n-C18:1) → 1-octadec-11-enoyl-sn-glycerol 3-phosphate + H+ + Phosphate | cytosol | - | WP_011890933.1 | -
1-octadec-7-enoyl-sn-glycerol 3-phosphate O-acyltransferase (n-C18:1) | 1-octadec-11-enoyl-sn-glycerol 3-phosphate + Cis-octadec-11-enoyl-[acyl-carrier protein] (n-C18:1) → Acyl carrier protein + 1,2-dioctadec-11-enoyl-sn-glycerol 3-phosphate | cytosol | 2.3.1.51 | WP_011890864.1 | -
CDP-diacylglycerol synthetase (n-C18:1) | CTP + H+ + 1,2-dioctadec-11-enoyl-sn-glycerol 3-phosphate → CDP-1,2-dioctadec-11-enoylglycerol + Diphosphate | cytosol | 2.7.7.41 | WP_011889935.1 or WP_011890187.1 | -
Phosphatidylglycerol synthase (n-C18:1) | CDP-1,2-dioctadec-11-enoylglycerol + Glycerol 3-phosphate → CMP + H+ + Phosphatidylglycerophosphate (dioctadec-11-enoyl, n-C18:1) | cytosol | 2.7.8.5 | WP_011889746.1 | -
Phosphatidylglycerol phosphate phosphatase (n-C18:1) | H2O + Phosphatidylglycerophosphate (dioctadec-11-enoyl, n-C18:1) → Phosphatidylglycerol (dioctadec-11-enoyl, n-C18:1) + Phosphate | cytosol | 3.1.3.27 | WP_011889747.1 | -
Phosphatidylserine syntase (n-C18:1) | CDP-1,2-dioctadec-11-enoylglycerol + L-Serine → CMP + H+ + Phosphatidylserine (dioctadec-11-enoyl, n-C18:1) | cytosol | 2.7.8.8 | WP_011889967.1 | -
Phosphatidylserine decarboxylase (n-C18:1) | H+ + Phosphatidylserine (dioctadec-11-enoyl, n-C18:1) → CO2 + Phosphatidylethanolamine (dioctadec-11-enoyl, n-C18:1) | cytosol | 4.1.1.65 | WP_011890634.1 | -
Diacylglycerol kinase (n-C12:0) | 1,2-Diacyl-sn-glycerol (didodecanoyl, n-C12:0) + ATP → ADP + H+ + 1,2-didodecanoyl-sn-glycerol 3-phosphate | cytosol | - | - | -
Diacylglycerol kinase (n-C14:0) | 1,2-Diacyl-sn-glycerol (ditetradecanoyl, n-C14:0) + ATP → ADP + H+ + 1,2-ditetradecanoyl-sn-glycerol 3-phosphate | cytosol | - | - | -
Diacylglycerol kinase (n-C14:1) | 1,2-Diacyl-sn-glycerol (ditetradec-7-enoyl, n-C14:1) + ATP → ADP + H+ + 1,2-ditetradec-7-enoyl-sn-glycerol 3-phosphate | cytosol | - | - | -
Diacylglycerol kinase (n-C16:1) | 1,2-Diacyl-sn-glycerol (dihexadec-9-enoyl, n-C16:1) + ATP → ADP + H+ + 1,2-dihexadec-9-enoyl-sn-glycerol 3-phosphate | cytosol | - | - | -
Diacylglycerol kinase (n-C18:0) | 1,2-Diacyl-sn-glycerol (dioctadecanoyl, n-C18:0) + ATP → ADP + H+ + 1,2-dioctadecanoyl-sn-glycerol 3-phosphate | cytosol | - | - | -
Diacylglycerol kinase (n-C18:1) | 1,2-Diacyl-sn-glycerol (dioctadec-11-enoyl, n-C18:1) + ATP → ADP + H+ + 1,2-dioctadec-11-enoyl-sn-glycerol 3-phosphate | cytosol | - | - | -
Lysophospholipase L2 (2-acylglycerophosphoethanolamine, n-C14:1) | 2-Acyl-sn-glycero-3-phosphoethanolamine (n-C14:1) + H2O → Sn-Glycero-3-phosphoethanolamine + H+ + Tetradecenoate (n-C14:1) | cytosol | - | - | -
Glycerophosphodiester phosphodiesterase (Glycerophosphoethanolamine) | Sn-Glycero-3-phosphoethanolamine + H2O → Ethanolamine + Glycerol 3-phosphate + H+ | cytosol | 3.1.4.46 | WP_011889465.1 | -
Glycerol-3-phosphate dehydrogenase (NAD) | Glycerol 3-phosphate + NAD+ ⇌ Dihydroxyacetone phosphate + H+ + NADH | cytosol | 1.1.1.94 | WP_011890932.1 | -
2-acyl-glycerophospho-glycerol acyltransferase (n-C14:1) | 2-Acyl-sn-glycero-3-phosphoglycerol (n-C14:1) + ATP + Tetradecenoate (n-C14:1) → AMP + Phosphatidylglycerol (ditetradec-7-enoyl, n-C14:1) + Diphosphate | cytosol | - | - | -
Lysophospholipase L2 (2-acylglycerophosphoglycerol, n-C16:0) | 2-Acyl-sn-glycero-3-phosphoglycerol (n-C16:0) + H2O → Glycerophosphoglycerol + H+ + Hexadecanoate (n-C16:0) | cytosol | - | - | -
Glycerophosphodiester phosphodiesterase (Glycerophosphoglycerol) | Glycerophosphoglycerol + H2O → Glycerol + Glycerol 3-phosphate + H+ | cytosol | 3.1.4.46 | WP_011889465.1 | -
Phosphatidylglycerol phosphate phosphatase (periplasm, n-C14:0) | H2O + Phosphatidylglycerophosphate (didodecanoyl, n-C12:0) → Phosphatidylglycerol (didodecanoyl, n-C12:0) + Phosphate | periplasm | 3.1.3.27 | WP_011889747.1 | -
Cardiolipin synthase (periplasmic, n-C12:0) | 2 Phosphatidylglycerol (didodecanoyl, n-C12:0) ⇌ Cardiolipin (tetradodecanoyl, n-C12:0) + Glycerol | periplasm | - | - | -
Cardiolipin hydrolase (periplasm, n-C12:0) | Cardiolipin (tetradodecanoyl, n-C12:0) + H2O → H+ + 1,2-didodecanoyl-sn-glycerol 3-phosphate + Phosphatidylglycerol (didodecanoyl, n-C12:0) | periplasm | - | - | -
Phosphatidate phosphatase (periplasmic, n-C12:0) | H2O + 1,2-didodecanoyl-sn-glycerol 3-phosphate → 1,2-Diacyl-sn-glycerol (didodecanoyl, n-C12:0) + Phosphate | periplasm | - | - | -
Cardiolipin synthase (periplasmic, n-C14:0) | 2 Phosphatidylglycerol (ditetradecanoyl, n-C14:0) ⇌ Cardiolipin (tetratetradecanoyl, n-C14:0) + Glycerol | periplasm | - | - | -
Cardiolipin hydrolase (periplasm, n-C14:0) | Cardiolipin (tetratetradecanoyl, n-C14:0) + H2O → H+ + 1,2-ditetradecanoyl-sn-glycerol 3-phosphate + Phosphatidylglycerol (ditetradecanoyl, n-C14:0) | periplasm | - | - | -
Phosphatidate phosphatase (periplasmic, n-C14:0) | H2O + 1,2-ditetradecanoyl-sn-glycerol 3-phosphate → 1,2-Diacyl-sn-glycerol (ditetradecanoyl, n-C14:0) + Phosphate | periplasm | - | - | -
Phospholipase A1 (phosphatidylglycerol, n-C14:0) (periplasm) | H2O + Phosphatidylglycerol (ditetradecanoyl, n-C14:0) → 2-Acyl-sn-glycero-3-phosphoglycerol (n-C14:0) + H+ + Tetradecanoate (n-C14:0) | periplasm | - | - | -
Cardiolipin synthase (periplasmic, n-C14:1) | 2 Phosphatidylglycerol (ditetradec-7-enoyl, n-C14:1) ⇌ Cardiolipin (tetratetradec-7-enoyl, n-C14:1) + Glycerol | periplasm | - | - | -
Cardiolipin hydrolase (periplasm, n-C14:1) | Cardiolipin (tetratetradec-7-enoyl, n-C14:1) + H2O → H+ + 1,2-ditetradec-7-enoyl-sn-glycerol 3-phosphate + Phosphatidylglycerol (ditetradec-7-enoyl, n-C14:1) | periplasm | - | - | -
Phosphatidate phosphatase (periplasmic, n-C14:1) | H2O + 1,2-ditetradec-7-enoyl-sn-glycerol 3-phosphate → 1,2-Diacyl-sn-glycerol (ditetradec-7-enoyl, n-C14:1) + Phosphate | periplasm | - | - | -
Phospholipase A1 (phosphatidylglycerol, n-C14:1) (periplasm) | H2O + Phosphatidylglycerol (ditetradec-7-enoyl, n-C14:1) → 2-Acyl-sn-glycero-3-phosphoglycerol (n-C14:1) + H+ + Tetradecenoate (n-C14:1) | periplasm | - | - | -
Cardiolipin synthase (periplasmic, n-C16:1) | 2 Phosphatidylglycerol (dihexadec-9-enoyl, n-C16:1) ⇌ Cardiolipin (tetrahexadec-9-enoyl, n-C16:1) + Glycerol | periplasm | - | - | -
Cardiolipin hydrolase (periplasm, n-C16:1) | Cardiolipin (tetrahexadec-9-enoyl, n-C16:1) + H2O → H+ + 1,2-dihexadec-9-enoyl-sn-glycerol 3-phosphate + Phosphatidylglycerol (dihexadec-9-enoyl, n-C16:1) | periplasm | - | - | -
Phosphatidate phosphatase (periplasmic, n-C16:1) | H2O + 1,2-dihexadec-9-enoyl-sn-glycerol 3-phosphate → 1,2-Diacyl-sn-glycerol (dihexadec-9-enoyl, n-C16:1) + Phosphate | periplasm | - | - | -
Phospholipase A2 (phosphatidylglycerol, n-C16:1) (periplasm) | H2O + Phosphatidylglycerol (dihexadec-9-enoyl, n-C16:1) → 1-Acyl-sn-glycero-3-phosphoglycerol (n-C16:1) + H+ + Hexadecenoate (n-C16:1) | periplasm | - | - | -
Lysophospholipase L1 (2-acylglycerophosphoglycerol, n-C16:1) (periplasm) | 1-Acyl-sn-glycero-3-phosphoglycerol (n-C16:1) + H2O → Glycerophosphoglycerol + H+ + Hexadecenoate (n-C16:1) | periplasm | - | - | -
Cardiolipin synthase (periplasmic, n-C18:0) | 2 Phosphatidylglycerol (dioctadecanoyl, n-C18:0) ⇌ Cardiolipin (tetraoctadecanoyl, n-C18:0) + Glycerol | periplasm | - | - | -
Cardiolipin hydrolase (periplasm, n-C18:0) | Cardiolipin (tetraoctadecanoyl, n-C18:0) + H2O → H+ + 1,2-dioctadecanoyl-sn-glycerol 3-phosphate + Phosphatidylglycerol (dioctadecanoyl, n-C18:0) | periplasm | - | - | -
Phosphatidate phosphatase (periplasmic, n-C18:0) | H2O + 1,2-dioctadecanoyl-sn-glycerol 3-phosphate → 1,2-Diacyl-sn-glycerol (dioctadecanoyl, n-C18:0) + Phosphate | periplasm | - | - | -
Cardiolipin synthase (periplasmic, n-C18:1) | 2 Phosphatidylglycerol (dioctadec-11-enoyl, n-C18:1) ⇌ Cardiolipin (tetraoctadec-11-enoyl, n-C18:1) + Glycerol | periplasm | - | - | -
Cardiolipin hydrolase (periplasm, n-C18:1) | Cardiolipin (tetraoctadec-11-enoyl, n-C18:1) + H2O → H+ + 1,2-dioctadec-11-enoyl-sn-glycerol 3-phosphate + Phosphatidylglycerol (dioctadec-11-enoyl, n-C18:1) | periplasm | - | - | -
Phosphatidate phosphatase (periplasmic, n-C18:1) | H2O + 1,2-dioctadec-11-enoyl-sn-glycerol 3-phosphate → 1,2-Diacyl-sn-glycerol (dioctadec-11-enoyl, n-C18:1) + Phosphate | periplasm | - | - | -
Phospholipase A1 (phosphatidylglycerol, n-C18:1) (periplasm) | H2O + Phosphatidylglycerol (dioctadec-11-enoyl, n-C18:1) → 2-Acyl-sn-glycero-3-phosphoglycerol (n-C18:1) + H+ + Octadecenoate (n-C18:1) | periplasm | - | - | -
Phospholipase A2 (phosphatidylglycerol, n-C18:1) (periplasm) | H2O + Phosphatidylglycerol (dioctadec-11-enoyl, n-C18:1) → 1-Acyl-sn-glycero-3-phosphoglycerol (n-C18:1) + H+ + Octadecenoate (n-C18:1) | periplasm | - | - | -
Lysophospholipase L1 (2-acylglycerophosphoglycerol, n-C18:1) (periplasm) | 1-Acyl-sn-glycero-3-phosphoglycerol (n-C18:1) + H2O → Glycerophosphoglycerol + H+ + Octadecenoate (n-C18:1) | periplasm | - | - | -
Phosphatidylglycerol phosphate phosphatase (periplasm, n-C14:0) | H2O + Phosphatidylglycerophosphate (ditetradecanoyl, n-C14:0) → Phosphatidylglycerol (ditetradecanoyl, n-C14:0) + Phosphate | periplasm | - | - | -
Phosphatidylglycerol phosphate phosphatase (periplasm, n-C14:1) | H2O + Phosphatidylglycerophosphate (ditetradec-7-enoyl, n-C14:1) → Phosphatidylglycerol (ditetradec-7-enoyl, n-C14:1) + Phosphate | periplasm | - | - | -
Phosphatidylglycerol phosphate phosphatase (periplasm, n-C16:0) | H2O + Phosphatidylglycerophosphate (dihexadecanoyl, n-C16:0) → Phosphatidylglycerol (dihexadecanoyl, n-C16:0) + Phosphate | periplasm | 3.1.3.27 | WP_011889747.1 | -
Phospholipase A1 (phosphatidylglycerol, n-C16:0) (periplasm) | H2O + Phosphatidylglycerol (dihexadecanoyl, n-C16:0) → 2-Acyl-sn-glycero-3-phosphoglycerol (n-C16:0) + H+ + Hexadecanoate (n-C16:0) | periplasm | - | - | -
Phosphatidylglycerol phosphate phosphatase (periplasm, n-C16:1) | H2O + Phosphatidylglycerophosphate (dihexadec-9-enoyl, n-C16:1) → Phosphatidylglycerol (dihexadec-9-enoyl, n-C16:1) + Phosphate | periplasm | 3.1.3.27 | WP_011889747.1 | -
Phosphatidylglycerol phosphate phosphatase (periplasm, n-C18:0) | H2O + Phosphatidylglycerophosphate (dioctadecanoyl, n-C18:0) → Phosphatidylglycerol (dioctadecanoyl, n-C18:0) + Phosphate | periplasm | 3.1.3.27 | WP_011889747.1 | -
Phosphatidylglycerol phosphate phosphatase (periplasm, n-C18:1) | H2O + Phosphatidylglycerophosphate (dioctadec-11-enoyl, n-C18:1) → Phosphatidylglycerol (dioctadec-11-enoyl, n-C18:1) + Phosphate | periplasm | 3.1.3.27 | WP_011889747.1 | -
Phospholipase A1 (phosphatidylethanolamine, n-C14:1) (periplasm) | H2O + Phosphatidylethanolamine (ditetradec-7-enoyl, n-C14:1) → 2-Acyl-sn-glycero-3-phosphoethanolamine (n-C14:1) + H+ + Tetradecenoate (n-C14:1) | periplasm | - | - | -
Phospholipase A2 (phosphatidylethanolamine, n-C12:0) (periplasm) | H2O + Phosphatidylethanolamine (didodecanoyl, n-C12:0) → 1-Acyl-sn-glycero-3-phosphoethanolamine (n-C12:0) + Dodecanoate (n-C12:0) + H+ | periplasm | - | - | -
Lysophospholipase L1 (2-acylglycerophosphoethanolamine, n-C12:0) (periplasm) | 1-Acyl-sn-glycero-3-phosphoethanolamine (n-C12:0) + H2O → Dodecanoate (n-C12:0) + Sn-Glycero-3-phosphoethanolamine + H+ | periplasm | - | - | -
Phospholipase A2 (phosphatidylethanolamine, n-C14:0) (periplasm) | H2O + Phosphatidylethanolamine (ditetradecanoyl, n-C14:0) → 1-Acyl-sn-glycero-3-phosphoethanolamine (n-C14:0) + H+ + Tetradecanoate (n-C14:0) | periplasm | - | - | -
Lysophospholipase L1 (2-acylglycerophosphoethanolamine, n-C14:0) (periplasm) | 1-Acyl-sn-glycero-3-phosphoethanolamine (n-C14:0) + H2O → Sn-Glycero-3-phosphoethanolamine + H+ + Tetradecanoate (n-C14:0) | periplasm | - | - | -
Phospholipase A2 (phosphatidylethanolamine, n-C16:0) (periplasm) | H2O + Phosphatidylethanolamine (dihexadecanoyl, n-C16:0) → 1-Acyl-sn-glycero-3-phosphoethanolamine (n-C16:0) + H+ + Hexadecanoate (n-C16:0) | periplasm | - | - | -
Lysophospholipase L1 (2-acylglycerophosphoethanolamine, n-C16:0) (periplasm) | 1-Acyl-sn-glycero-3-phosphoethanolamine (n-C16:0) + H2O → Sn-Glycero-3-phosphoethanolamine + H+ + Hexadecanoate (n-C16:0) | periplasm | - | - | -
Phospholipase A2 (phosphatidylethanolamine, n-C18:0) (periplasm) | H2O + Phosphatidylethanolamine (dioctadecanoyl, n-C18:0) → 1-Acyl-sn-glycero-3-phosphoethanolamine (n-C18:0) + H+ + Octadecanoate (n-C18:0) | periplasm | - | - | -
Lysophospholipase L1 (2-acylglycerophosphoethanolamine, n-C18:0) (periplasm) | 1-Acyl-sn-glycero-3-phosphoethanolamine (n-C18:0) + H2O → Sn-Glycero-3-phosphoethanolamine + H+ + Octadecanoate (n-C18:0) | periplasm | - | - | -
Phospholipase A2 (phosphatidylethanolamine, n-C18:1) (periplasm) | H2O + Phosphatidylethanolamine (dioctadec-11-enoyl, n-C18:1) → 1-Acyl-sn-glycero-3-phosphoethanolamine (n-C18:1) + H+ + Octadecenoate (n-C18:1) | periplasm | - | - | -
Lysophospholipase L1 (2-acylglycerophosphoethanolamine, n-C18:1) (periplasm) | 1-Acyl-sn-glycero-3-phosphoethanolamine (n-C18:1) + H2O → Sn-Glycero-3-phosphoethanolamine + H+ + Octadecenoate (n-C18:1) | periplasm | - | - | -